Organism: Rehaibacterium terrae. Proteins placed by automatic annotation (unreviewed entries).

Sub-pathway: protoheme from protoporphyrin-IX
Step 1 of 1: protoporphyrin ferrochelatase (EC 4.98.1.1); coproporphyrin ferrochelatase (EC 4.99.1.9). Genes: hemH (HNQ58_000016, A0A7W7V7R7)
  heme b + 2 H(+) = protoporphyrin IX + Fe(2+) [RHEA:22584]
  Fe-coproporphyrin III + 2 H(+) = coproporphyrin III + Fe(2+) [RHEA:49572]

Not placed at a step:
Other members. Genes: HNQ58_002041 (A0A7W7Y133)

Pathway: protoheme biosynthesis (porphyrin-containing compound metabolism) in Rehaibacterium terrae.
